L-leucine biosynthesis in Sulfuricurvum kujiense DSM 16994

Class: Amino-acid biosynthesis. Proteins placed by automatic annotation (unreviewed entries).

Sub-pathway: L-leucine from 3-methyl-2-oxobutanoate
Step 1 of 4: 2-isopropylmalate synthase (EC 2.3.3.13). Genes: leuA (Sulku_2229, E4TWP3)
  3-methyl-2-oxobutanoate + acetyl-CoA + H2O = (2S)-2-isopropylmalate + CoA + H(+) [RHEA:21524]
Step 2 of 4: 3-isopropylmalate dehydratase (EC 4.2.1.33). Genes: leuC (Sulku_2478, E4TYX7), leuD (Sulku_0986, E4U2R4)
  (2R,3S)-3-isopropylmalate = (2S)-2-isopropylmalate [RHEA:32287]
Step 3 of 4: 3-isopropylmalate dehydrogenase (EC 1.1.1.85). Genes: leuB (Sulku_0987, E4U2R5)
  (2R,3S)-3-isopropylmalate + NAD(+) = 4-methyl-2-oxopentanoate + CO2 + NADH [RHEA:32271]
Step 4 of 4: branched-chain-amino-acid transaminase (EC 2.6.1.42). Genes: ilvE (Sulku_0230, E4TXY4)
  L-valine + 2-oxoglutarate = 3-methyl-2-oxobutanoate + L-glutamate [RHEA:24813]
  L-isoleucine + 2-oxoglutarate = (S)-3-methyl-2-oxopentanoate + L-glutamate [RHEA:24801]
  L-leucine + 2-oxoglutarate = 4-methyl-2-oxopentanoate + L-glutamate [RHEA:18321]
